A KEGG organism pathway
Organism: Pedobacter endophyticus (Prokaryotes > Bacteria > Bacteroidota > Pedobacter)
Projected from a reference pathway through KEGG orthologs, so not all of it need apply to this organism.

## Reaction sequence 1
Step 1: Phosphoenolpyruvate + CO2 => Oxaloacetate. Orthophosphate + Oxaloacetate <=> H2O + Phosphoenolpyruvate + CO2 (R00345, EC 4.1.1.31). Catalysed by phosphoenolpyruvate carboxylase: IZT61_13130.
Step 2: Oxaloacetate => (S)-Malate. (S)-Malate + NAD+ <=> Oxaloacetate + NADH + H+ (R00342, EC 1.1.1.37). Catalysed by malate dehydrogenase: mdh (IZT61_07165).

## Reaction sequence 2 (genes listed for only part of it)
Step 1: CO2 + D-Ribulose 1,5-bisphosphate => 3-Phospho-D-glycerate. Reaction R00024. No gene is listed for this step.
Step 2: 3-Phospho-D-glycerate => 3-Phospho-D-glyceroyl phosphate. ATP + 3-Phospho-D-glycerate <=> ADP + 3-Phospho-D-glyceroyl phosphate (R01512, EC 2.7.2.3). Catalysed by phosphoglycerate kinase: IZT61_07675.
Step 3: 3-Phospho-D-glyceroyl phosphate => D-Glyceraldehyde 3-phosphate. D-Glyceraldehyde 3-phosphate + Orthophosphate + NAD+ <=> 3-Phospho-D-glyceroyl phosphate + NADH + H+ (R01061, EC 1.2.1.12). Catalysed by glyceraldehyde 3-phosphate dehydrogenase (phosphorylating): gap (IZT61_07475), gap (IZT61_07685).
Step 4: D-Glyceraldehyde 3-phosphate <=> Glycerone phosphate (R01015, EC 5.3.1.1). Catalysed by triosephosphate isomerase (TIM): IZT61_00355.
Step 5: D-Glyceraldehyde 3-phosphate + Glycerone phosphate => D-Fructose 1,6-bisphosphate. D-Fructose 1,6-bisphosphate <=> Glycerone phosphate + D-Glyceraldehyde 3-phosphate (R01068, EC 4.1.2.13). Catalysed by fructose-bisphosphate aldolase, class II: fbaA (IZT61_20425).
Step 6: D-Fructose 1,6-bisphosphate => D-Fructose 6-phosphate. D-Fructose 1,6-bisphosphate + H2O <=> D-Fructose 6-phosphate + Orthophosphate (R00762, EC 3.1.3.11). Catalysed by fructose-1,6-bisphosphatase I: fbp (IZT61_04935).
Step 7: D-Fructose 6-phosphate + D-Glyceraldehyde 3-phosphate <=> D-Erythrose 4-phosphate + D-Xylulose 5-phosphate (R01067, EC 2.2.1.1). Catalysed by transketolase: IZT61_19585, IZT61_19590.
Step 8: D-Erythrose 4-phosphate + Glycerone phosphate => Sedoheptulose 1,7-bisphosphate. Sedoheptulose 1,7-bisphosphate <=> Glycerone phosphate + D-Erythrose 4-phosphate (R01829, EC 4.1.2.13). Catalysed by fructose-bisphosphate aldolase, class II: fbaA.
Step 9: From the product of step 7: D-Erythrose 4-phosphate + D-Fructose 6-phosphate => Sedoheptulose 7-phosphate + D-Glyceraldehyde 3-phosphate. Sedoheptulose 7-phosphate + D-Glyceraldehyde 3-phosphate <=> D-Erythrose 4-phosphate + D-Fructose 6-phosphate (R08575, EC 2.2.1.2). Catalysed by transaldolase: fsa (IZT61_01900).
Step 10: From the product of step 8: Sedoheptulose 1,7-bisphosphate => Sedoheptulose 7-phosphate. Reaction R01845. No gene is listed for this step.
Step 11: Sedoheptulose 7-phosphate + D-Glyceraldehyde 3-phosphate <=> D-Ribose 5-phosphate + D-Xylulose 5-phosphate (R01641, EC 2.2.1.1). Catalysed by transketolase: IZT61_19585, IZT61_19590.
Step 12: D-Ribose 5-phosphate <=> D-Ribulose 5-phosphate (R01056, EC 5.3.1.6). Catalysed by ribose 5-phosphate isomerase A: rpiA (IZT61_08805); ribose 5-phosphate isomerase B: rpiB (IZT61_11235).
Step 13: From the product of step 11: D-Xylulose 5-phosphate => D-Ribulose 5-phosphate. D-Ribulose 5-phosphate <=> D-Xylulose 5-phosphate (R01529, EC 5.1.3.1). Catalysed by ribulose-phosphate 3-epimerase: IZT61_00875.
Step 14: D-Ribulose 5-phosphate => D-Ribulose 1,5-bisphosphate. Reaction R01523. No gene is listed for this step.

## Further reactions
* Oxaloacetate => Phosphoenolpyruvate. ATP + Oxaloacetate <=> ADP + Phosphoenolpyruvate + CO2 (R00341, EC 4.1.1.49). Catalysed by phosphoenolpyruvate carboxykinase (ATP): pckA (IZT61_13860).
* (S)-Malate <=> Pyruvate + CO2. (S)-Malate + NADP+ <=> Pyruvate + CO2 + NADPH + H+ (R00216, EC 1.1.1.40). Catalysed by malate dehydrogenase (oxaloacetate-decarboxylating)(NADP+): IZT61_15040.

This pathway is Carbon fixation in photosynthetic organisms - Pedobacter endophyticus.
KEGG pathway pex00710
Class: Metabolism > Energy metabolism

## Modules complete in this genome
* CAM (Crassulacean acid metabolism), dark (M00168)
